Fatty acid degradation - Microcaecilia unicolor
KEGG pathway muo00071
Organism: Microcaecilia unicolor (Eukaryotes > Animals > Amphibians > Gymnophiona)
Derived from the reference map by orthology, which does not show that the pathway is active here.
Class: Metabolism > Lipid metabolism

## beta-Oxidation (module M00087, complete in this genome)
Step 1: Palmitoyl-CoA => trans-Hexadec-2-enoyl-CoA. Palmitoyl-CoA + FAD <=> trans-Hexadec-2-enoyl-CoA + FADH2 (R01279, EC 1.3.3.6, 1.3.8.7, 1.3.8.8, 1.3.8.9). Catalysed by acyl-CoA oxidase: ACOX3 (115461387), ACOX1 (115473348); acyl-CoA dehydrogenase: 115459173, 115471651, 115471652; long-chain-acyl-CoA dehydrogenase: ACADL (115475100); very long chain acyl-CoA dehydrogenase: ACADVL (115457771).
Step 2: trans-Hexadec-2-enoyl-CoA <=> (S)-3-Hydroxyhexadecanoyl-CoA. (S)-3-Hydroxyhexadecanoyl-CoA <=> trans-Hexadec-2-enoyl-CoA + H2O (R04738, EC 4.2.1.17). Catalysed by enoyl-CoA hydratase: ECHS1 (115470213); enoyl-CoA hydratase / 3-hydroxyacyl-CoA dehydrogenase / 3,2-trans-enoyl-CoA isomerase: EHHADH (115473831); enoyl-CoA hydratase / long-chain 3-hydroxyacyl-CoA dehydrogenase: 115467008.
Step 3: (S)-3-Hydroxyhexadecanoyl-CoA <=> 3-Oxopalmitoyl-CoA. (S)-3-Hydroxyhexadecanoyl-CoA + NAD+ <=> 3-Oxopalmitoyl-CoA + NADH + H+ (R04737, EC 1.1.1.211, 1.1.1.35). Catalysed by 3-hydroxyacyl-CoA dehydrogenase: HADH (115461171); enoyl-CoA hydratase / 3-hydroxyacyl-CoA dehydrogenase / 3,2-trans-enoyl-CoA isomerase: EHHADH; enoyl-CoA hydratase / long-chain 3-hydroxyacyl-CoA dehydrogenase: 115467008.
Step 4: 3-Oxopalmitoyl-CoA <=> Tetradecanoyl-CoA + Acetyl-CoA. Tetradecanoyl-CoA + Acetyl-CoA <=> CoA + 3-Oxopalmitoyl-CoA (R03991, EC 2.3.1.16). Catalysed by acetyl-CoA acyltransferase 2: 115462877; acetyl-CoA acyltransferase: HADHB (115467009); acetyl-CoA acyltransferase 1: ACAA1 (115466596).
Step 5: Tetradecanoyl-CoA => trans-Tetradec-2-enoyl-CoA. Tetradecanoyl-CoA + FAD <=> trans-Tetradec-2-enoyl-CoA + FADH2 (R03990, EC 1.3.3.6, 1.3.8.7, 1.3.8.8, 1.3.8.9). Catalysed by acyl-CoA oxidase: ACOX3, ACOX1; acyl-CoA dehydrogenase: 115459173, 115471651, 115471652; long-chain-acyl-CoA dehydrogenase: ACADL; very long chain acyl-CoA dehydrogenase: ACADVL.
Step 6: trans-Tetradec-2-enoyl-CoA <=> (S)-3-Hydroxytetradecanoyl-CoA. (S)-3-Hydroxytetradecanoyl-CoA <=> trans-Tetradec-2-enoyl-CoA + H2O (R04740, EC 4.2.1.17). Catalysed by enoyl-CoA hydratase: ECHS1; enoyl-CoA hydratase / 3-hydroxyacyl-CoA dehydrogenase / 3,2-trans-enoyl-CoA isomerase: EHHADH; enoyl-CoA hydratase / long-chain 3-hydroxyacyl-CoA dehydrogenase: 115467008.
Step 7: (S)-3-Hydroxytetradecanoyl-CoA <=> 3-Oxotetradecanoyl-CoA. (S)-3-Hydroxytetradecanoyl-CoA + NAD+ <=> 3-Oxotetradecanoyl-CoA + NADH (R04739, EC 1.1.1.211, 1.1.1.35). Catalysed by 3-hydroxyacyl-CoA dehydrogenase: HADH; enoyl-CoA hydratase / 3-hydroxyacyl-CoA dehydrogenase / 3,2-trans-enoyl-CoA isomerase: EHHADH; enoyl-CoA hydratase / long-chain 3-hydroxyacyl-CoA dehydrogenase: 115467008.
Step 8: 3-Oxotetradecanoyl-CoA <=> Lauroyl-CoA + Acetyl-CoA. Lauroyl-CoA + Acetyl-CoA <=> CoA + 3-Oxotetradecanoyl-CoA (R03858, EC 2.3.1.16). Catalysed by acetyl-CoA acyltransferase 2: 115462877; acetyl-CoA acyltransferase: HADHB; acetyl-CoA acyltransferase 1: ACAA1.
Step 9: Lauroyl-CoA => 2-trans-Dodecenoyl-CoA. Lauroyl-CoA + FAD <=> 2-trans-Dodecenoyl-CoA + FADH2 (R03857, EC 1.3.3.6, 1.3.8.7, 1.3.8.8). Catalysed by acyl-CoA oxidase: ACOX3, ACOX1; acyl-CoA dehydrogenase: 115459173, 115471651, 115471652; long-chain-acyl-CoA dehydrogenase: ACADL.
Step 10: 2-trans-Dodecenoyl-CoA <=> (S)-3-Hydroxydodecanoyl-CoA. (S)-3-Hydroxydodecanoyl-CoA <=> 2-trans-Dodecenoyl-CoA + H2O (R04170, EC 4.2.1.17). Catalysed by enoyl-CoA hydratase: ECHS1; enoyl-CoA hydratase / 3-hydroxyacyl-CoA dehydrogenase / 3,2-trans-enoyl-CoA isomerase: EHHADH; enoyl-CoA hydratase / long-chain 3-hydroxyacyl-CoA dehydrogenase: 115467008.
Step 11: (S)-3-Hydroxydodecanoyl-CoA <=> 3-Oxododecanoyl-CoA. (S)-3-Hydroxydodecanoyl-CoA + NAD+ <=> 3-Oxododecanoyl-CoA + NADH + H+ (R04741, EC 1.1.1.211, 1.1.1.35). Catalysed by 3-hydroxyacyl-CoA dehydrogenase: HADH; enoyl-CoA hydratase / 3-hydroxyacyl-CoA dehydrogenase / 3,2-trans-enoyl-CoA isomerase: EHHADH; enoyl-CoA hydratase / long-chain 3-hydroxyacyl-CoA dehydrogenase: 115467008.
Step 12: 3-Oxododecanoyl-CoA <=> Decanoyl-CoA + Acetyl-CoA. Decanoyl-CoA + Acetyl-CoA <=> CoA + 3-Oxododecanoyl-CoA (R04742, EC 2.3.1.16). Catalysed by acetyl-CoA acyltransferase 2: 115462877; acetyl-CoA acyltransferase: HADHB; acetyl-CoA acyltransferase 1: ACAA1.
Step 13: Decanoyl-CoA => trans-Dec-2-enoyl-CoA. Decanoyl-CoA + FAD <=> trans-Dec-2-enoyl-CoA + FADH2 (R04754, EC 1.3.3.6, 1.3.8.7, 1.3.8.8). Catalysed by acyl-CoA oxidase: ACOX3, ACOX1; acyl-CoA dehydrogenase: 115459173, 115471651, 115471652; long-chain-acyl-CoA dehydrogenase: ACADL.
Step 14: trans-Dec-2-enoyl-CoA <=> (S)-Hydroxydecanoyl-CoA. (S)-Hydroxydecanoyl-CoA <=> trans-Dec-2-enoyl-CoA + H2O (R04744, EC 4.2.1.17). Catalysed by enoyl-CoA hydratase: ECHS1; enoyl-CoA hydratase / 3-hydroxyacyl-CoA dehydrogenase / 3,2-trans-enoyl-CoA isomerase: EHHADH; enoyl-CoA hydratase / long-chain 3-hydroxyacyl-CoA dehydrogenase: 115467008.
Step 15: (S)-Hydroxydecanoyl-CoA <=> 3-Oxodecanoyl-CoA. (S)-Hydroxydecanoyl-CoA + NAD+ <=> 3-Oxodecanoyl-CoA + NADH + H+ (R04743, EC 1.1.1.211, 1.1.1.35). Catalysed by 3-hydroxyacyl-CoA dehydrogenase: HADH; enoyl-CoA hydratase / 3-hydroxyacyl-CoA dehydrogenase / 3,2-trans-enoyl-CoA isomerase: EHHADH; enoyl-CoA hydratase / long-chain 3-hydroxyacyl-CoA dehydrogenase: 115467008.
Step 16: 3-Oxodecanoyl-CoA <=> Octanoyl-CoA + Acetyl-CoA. Octanoyl-CoA + Acetyl-CoA <=> CoA + 3-Oxodecanoyl-CoA (R03778, EC 2.3.1.16). Catalysed by acetyl-CoA acyltransferase 2: 115462877; acetyl-CoA acyltransferase: HADHB; acetyl-CoA acyltransferase 1: ACAA1.
Step 17: Octanoyl-CoA => trans-Oct-2-enoyl-CoA. Octanoyl-CoA + FAD <=> trans-Oct-2-enoyl-CoA + FADH2 (R03777, EC 1.3.3.6, 1.3.8.7, 1.3.8.8). Catalysed by acyl-CoA oxidase: ACOX3, ACOX1; acyl-CoA dehydrogenase: 115459173, 115471651, 115471652; long-chain-acyl-CoA dehydrogenase: ACADL.
Step 18: trans-Oct-2-enoyl-CoA <=> (S)-3-Hydroxyoctanoyl-CoA. (S)-3-Hydroxyoctanoyl-CoA <=> trans-Oct-2-enoyl-CoA + H2O (R04746, EC 4.2.1.17). Catalysed by enoyl-CoA hydratase: ECHS1; enoyl-CoA hydratase / 3-hydroxyacyl-CoA dehydrogenase / 3,2-trans-enoyl-CoA isomerase: EHHADH; enoyl-CoA hydratase / long-chain 3-hydroxyacyl-CoA dehydrogenase: 115467008.
Step 19: (S)-3-Hydroxyoctanoyl-CoA <=> 3-Oxooctanoyl-CoA. (S)-3-Hydroxyoctanoyl-CoA + NAD+ <=> 3-Oxooctanoyl-CoA + NADH + H+ (R04745, EC 1.1.1.211, 1.1.1.35). Catalysed by 3-hydroxyacyl-CoA dehydrogenase: HADH; enoyl-CoA hydratase / 3-hydroxyacyl-CoA dehydrogenase / 3,2-trans-enoyl-CoA isomerase: EHHADH; enoyl-CoA hydratase / long-chain 3-hydroxyacyl-CoA dehydrogenase: 115467008.
Step 20: 3-Oxooctanoyl-CoA <=> Hexanoyl-CoA + Acetyl-CoA. Hexanoyl-CoA + Acetyl-CoA <=> CoA + 3-Oxooctanoyl-CoA (R04747, EC 2.3.1.16). Catalysed by acetyl-CoA acyltransferase 2: 115462877; acetyl-CoA acyltransferase: HADHB; acetyl-CoA acyltransferase 1: ACAA1.
Step 21: Hexanoyl-CoA => trans-Hex-2-enoyl-CoA. Hexanoyl-CoA + FAD <=> trans-Hex-2-enoyl-CoA + FADH2 (R04751, EC 1.3.3.6, 1.3.8.1, 1.3.8.5, 1.3.8.7, 1.3.8.8). Catalysed by acyl-CoA oxidase: ACOX3, ACOX1; butyryl-CoA dehydrogenase: ACADS (115480011); acyl-CoA dehydrogenase: 115459173, 115471651, 115471652; long-chain-acyl-CoA dehydrogenase: ACADL; short-chain 2-methylacyl-CoA dehydrogenase: ACADSB (115469848).
Step 22: trans-Hex-2-enoyl-CoA <=> (S)-Hydroxyhexanoyl-CoA. (S)-Hydroxyhexanoyl-CoA <=> trans-Hex-2-enoyl-CoA + H2O (R04749, EC 4.2.1.17). Catalysed by enoyl-CoA hydratase: ECHS1; enoyl-CoA hydratase / 3-hydroxyacyl-CoA dehydrogenase / 3,2-trans-enoyl-CoA isomerase: EHHADH; enoyl-CoA hydratase / long-chain 3-hydroxyacyl-CoA dehydrogenase: 115467008.
Step 23: (S)-Hydroxyhexanoyl-CoA <=> 3-Oxohexanoyl-CoA. (S)-Hydroxyhexanoyl-CoA + NAD+ <=> 3-Oxohexanoyl-CoA + NADH + H+ (R04748, EC 1.1.1.211, 1.1.1.35). Catalysed by 3-hydroxyacyl-CoA dehydrogenase: HADH; enoyl-CoA hydratase / 3-hydroxyacyl-CoA dehydrogenase / 3,2-trans-enoyl-CoA isomerase: EHHADH; enoyl-CoA hydratase / long-chain 3-hydroxyacyl-CoA dehydrogenase: 115467008.
Step 24: 3-Oxohexanoyl-CoA <=> Butanoyl-CoA + Acetyl-CoA. Acetyl-CoA + Butanoyl-CoA <=> CoA + 3-Oxohexanoyl-CoA (R01177, EC 2.3.1.16, 2.3.1.9). Catalysed by acetyl-CoA C-acetyltransferase: ACAT2 (115466846), ACAT1 (115468502); acetyl-CoA acyltransferase 2: 115462877; acetyl-CoA acyltransferase: HADHB; acetyl-CoA acyltransferase 1: ACAA1.
Step 25: Butanoyl-CoA => Crotonoyl-CoA. Butanoyl-CoA + FAD <=> FADH2 + Crotonoyl-CoA (R01175, EC 1.3.3.6, 1.3.8.1, 1.3.8.7). Catalysed by acyl-CoA oxidase: ACOX3, ACOX1; butyryl-CoA dehydrogenase: ACADS; acyl-CoA dehydrogenase: 115459173, 115471651, 115471652; short-chain 2-methylacyl-CoA dehydrogenase: ACADSB.
Step 26: Crotonoyl-CoA <=> (S)-3-Hydroxybutanoyl-CoA. (S)-3-Hydroxybutanoyl-CoA <=> Crotonoyl-CoA + H2O (R03026, EC 4.2.1.17). Catalysed by enoyl-CoA hydratase: ECHS1; enoyl-CoA hydratase / 3-hydroxyacyl-CoA dehydrogenase / 3,2-trans-enoyl-CoA isomerase: EHHADH; enoyl-CoA hydratase / long-chain 3-hydroxyacyl-CoA dehydrogenase: 115467008.
Step 27: (S)-3-Hydroxybutanoyl-CoA <=> Acetoacetyl-CoA. (S)-3-Hydroxybutanoyl-CoA + NAD+ <=> Acetoacetyl-CoA + NADH + H+ (R01975, EC 1.1.1.35). Catalysed by 3-hydroxyacyl-CoA dehydrogenase: HADH; enoyl-CoA hydratase / 3-hydroxyacyl-CoA dehydrogenase / 3,2-trans-enoyl-CoA isomerase: EHHADH.
Step 28: Acetoacetyl-CoA <=> Acetyl-CoA. 2 Acetyl-CoA <=> CoA + Acetoacetyl-CoA (R00238, EC 2.3.1.16, 2.3.1.9). Catalysed by acetyl-CoA C-acetyltransferase: ACAT2, ACAT1; acetyl-CoA acyltransferase 2: 115462877; acetyl-CoA acyltransferase: HADHB; acetyl-CoA acyltransferase 1: ACAA1.

## Further reactions
Hexadecanoic acid <=> Palmitoyl-CoA. ATP + Hexadecanoic acid + CoA <=> AMP + Palmitoyl-CoA + Diphosphate (R01280, EC 6.2.1.3). Catalysed by long-chain-fatty-acid---CoA ligase: 115461577, 115462200, ACSL5 (115469937), ACSL4 (115475171), ACSL6 (115476315), ACSL3 (115478578); long-chain-fatty-acid---CoA ligase: ACSBG1 (115461616), 115462790, 115462795, 115462797, 115462798, ACSBG2 (115479846).
L-Palmitoylcarnitine => Palmitoyl-CoA. Palmitoyl-CoA + L-Carnitine <=> CoA + L-Palmitoylcarnitine (R01923, EC 2.3.1.21). Catalysed by carnitine O-palmitoyltransferase 1, liver isoform: CPT1C (115466616), CPT1A (115469040); carnitine O-palmitoyltransferase 2: 115459495, CPT2 (115471981); carnitine O-palmitoyltransferase 1, muscle isoform: CPT1B (115478438).
Glutaryl-CoA => Crotonoyl-CoA. Glutaryl-CoA + FAD <=> FADH2 + Crotonoyl-CoA + CO2 (R02487, EC 1.3.8.6). Catalysed by glutaryl-CoA dehydrogenase: GCDH (115466037).
cis,cis-3,6-Dodecadienoyl-CoA <=> trans,cis-Lauro-2,6-dienoyl-CoA (R04756, EC 5.3.3.8). Catalysed by enoyl-CoA hydratase / 3-hydroxyacyl-CoA dehydrogenase / 3,2-trans-enoyl-CoA isomerase: EHHADH; Delta3-Delta2-enoyl-CoA isomerase: 115459027, 115476432; Delta3-Delta2-enoyl-CoA isomerase: ECI2 (115473667).
Primary alcohol <=> Aldehyde. Primary alcohol + NAD+ <=> Aldehyde + NADH + H+ (R00623, EC 1.1.1.1). Catalysed by S-(hydroxymethyl)glutathione dehydrogenase / alcohol dehydrogenase: 115459494, 115462522; alcohol dehydrogenase 1/7: 115461128, 115461129, 115461130, 115461131, 115461133; alcohol dehydrogenase 4: 115461126, 115461127.
Aldehyde <=> Fatty acid. Aldehyde + NAD+ + H2O <=> Fatty acid + NADH + H+ (R00631, EC 1.2.1.3). Catalysed by aldehyde dehydrogenase (NAD+): ALDH16A1 (115466580), 115479552, 115479553, 115479717, ALDH3A2 (115482447); aldehyde dehydrogenase family 9 member A1: ALDH9A1 (115471969); aldehyde dehydrogenase family 7 member A1: ALDH7A1 (115463235).
Fatty acid => omega-Hydroxy fatty acid. Fatty acid + Oxygen + [Reduced NADPH---hemoprotein reductase] <=> omega-Hydroxy fatty acid + [Oxidized NADPH---hemoprotein reductase] + H2O (R01348, EC 1.14.14.80). Catalysed by long-chain fatty acid omega-monooxygenase: 115461166, 115461167, 115461169, 115461170.

## Modules complete in this genome
beta-Oxidation, acyl-CoA synthesis (M00086)
beta-Oxidation (M00087)
